Organism: Mus musculus (translated from human by orthology)

Regulation collected from pathway and interaction resources:
- Ar (Androgen receptor) regulates transcription of [this gene product] [HTRIdb; PMID 20610535]
- Nr1d1 (Nuclear receptor subfamily 1 group D member 1) represses transcription of [this gene product] [ExTRI, NTNU.Curated; PMID 21408158]
- Nr1h4 (Bile acid receptor) induces transcription of [this gene product] [ExTRI, NTNU.Curated; PMID 23507574]
- Nr2e3 (Photoreceptor-specific nuclear receptor) induces transcription of [this gene product] [ExTRI, NTNU.Curated; PMID 21408158]

Target: Rarres2
Identifier: A0A0N4SVV4